CTP biosynthesis via de novo pathway in Bartonella bovis 91-4

Class: Pyrimidine metabolism. Proteins placed by automatic annotation (unreviewed entries).

Sub-pathway: UDP from UMP (UMPK route)
Step 1 of 1: UMP kinase (EC 2.7.4.22). Genes: pyrH (BBbe_05420, N6VG65)
  UMP + ATP = UDP + ADP [RHEA:24400]

Sub-pathway: CTP from UDP
Step 2 of 2: CTP synthase (glutamine hydrolyzing) (EC 6.3.4.2). Genes: pyrG (BBbe_04930, N6VMC2)
  UTP + L-glutamine + ATP + H2O = CTP + L-glutamate + ADP + phosphate + 2 H(+) [RHEA:26426]
  L-glutamine + H2O = L-glutamate + NH4(+) [RHEA:15889]
  UTP + NH4(+) + ATP = CTP + ADP + phosphate + 2 H(+) [RHEA:16597]
